Glyoxylate and dicarboxylate metabolism - Streptomyces lividans
KEGG pathway slv00630
Organism: Streptomyces lividans (Prokaryotes > Bacteria > Actinomycetota > Streptomyces)
Genes are placed on KEGG's reference pathway by orthology. The organism may not use every step.
Class: Metabolism > Carbohydrate metabolism

Glyoxylate cycle (module M00012, partly present):
Step 1: Acetyl-CoA + Oxaloacetate <=> Citrate. Citrate + CoA <=> Acetyl-CoA + H2O + Oxaloacetate (R00351, EC 2.3.3.1). Catalysed by citrate synthase: SLIV_09445, SLIV_09450, citA (SLIV_16490), gltA2 (SLIV_23990).
Step 2: Citrate <=> cis-Aconitate. Citrate <=> cis-Aconitate + H2O (R01325, EC 4.2.1.3). Catalysed by aconitate hydratase A / 2-methylisocitrate dehydratase: acnA (SLIV_08140).
Step 3: cis-Aconitate <=> Isocitrate. Isocitrate <=> cis-Aconitate + H2O (R01900, EC 4.2.1.3). Catalysed by aconitate hydratase A / 2-methylisocitrate dehydratase: acnA.
Step 4: Isocitrate => Glyoxylate. Reaction R00479. No gene is listed for this step.
Step 5: Acetyl-CoA + Glyoxylate <=> (S)-Malate. (S)-Malate + CoA <=> Acetyl-CoA + H2O + Glyoxylate (R00472, EC 2.3.3.9). Catalysed by malate synthase: aceB (SLIV_06930).
Step 6: (S)-Malate <=> Oxaloacetate. (S)-Malate + NAD+ <=> Oxaloacetate + NADH + H+ (R00342, EC 1.1.1.37). Catalysed by malate dehydrogenase: mdh (SLIV_14235).

Further reactions:
- Acetyl-CoA => Acetoacetyl-CoA. 2 Acetyl-CoA <=> CoA + Acetoacetyl-CoA (R00238, EC 2.3.1.9). Catalysed by acetyl-CoA C-acetyltransferase: SLIV_04580, SLIV_04855, SLIV_11500, SLIV_15765, paaJ (SLIV_22300).
- (2S)-Ethylmalonyl-CoA <=> (2R)-Ethylmalonyl-CoA (R09979, EC 5.1.99.1). Catalysed by methylmalonyl-CoA/ethylmalonyl-CoA epimerase: SLIV_11505.
- (2R)-Ethylmalonyl-CoA <=> (2S)-Methylsuccinyl-CoA (R09292, EC 5.4.99.63). Catalysed by ethylmalonyl-CoA mutase: meaA (SLIV_06065).
- Propanoyl-CoA => (S)-Methylmalonyl-CoA. ATP + Propanoyl-CoA + HCO3- <=> ADP + Orthophosphate + (S)-Methylmalonyl-CoA (R01859, EC 6.4.1.3). Catalysed by acetyl-CoA/propionyl-CoA/long-chain acyl-CoA carboxylase, biotin carboxylase, biotin carboxyl carrier protein: bccA1 (SLIV_06790), bccA2 (SLIV_13770); propionyl-CoA/long-chain acyl-CoA carboxylase carboxyl transferase subunit: pccB2 (SLIV_13745).
- (S)-Methylmalonyl-CoA => (R)-Methylmalonyl-CoA. (R)-Methylmalonyl-CoA <=> (S)-Methylmalonyl-CoA (R02765, EC 5.1.99.1). Catalysed by methylmalonyl-CoA/ethylmalonyl-CoA epimerase: SLIV_11505.
- (R)-Methylmalonyl-CoA <=> Succinyl-CoA (R00833, EC 5.4.99.2). Catalysed by methylmalonyl-CoA mutase, N-terminal domain: bhbA (SLIV_14030).
- 2-Phosphoglycolate => Glycolate. 2-Phosphoglycolate + H2O <=> Glycolate + Orthophosphate (R01334, EC 3.1.3.18). Catalysed by phosphoglycolate phosphatase: SLIV_16780.
- Glycolate + Oxygen <=> Glyoxylate + Hydrogen peroxide (R00475, EC 1.1.3.15). Catalysed by glycolate dehydrogenase FAD-linked subunit: SLIV_23070.
- Hydrogen peroxide => Oxygen. 2 Hydrogen peroxide <=> Oxygen + 2 H2O (R00009, EC 1.11.1.6). Catalysed by catalase: katA1 (SLIV_01360), katA2 (SLIV_07115), katE (SLIV_34610), katA3 (SLIV_36045).
- Glyoxylate + L-Glutamate => 2-Oxoglutarate + Glycine. Glycine + 2-Oxoglutarate <=> Glyoxylate + L-Glutamate (R00372, EC 2.6.1.-). Catalysed by 2-aminoadipate transaminase: SLIV_21260.
- Glyoxylate => Glycine. L-Alanine + Glyoxylate <=> Pyruvate + Glycine (R00369, EC 2.6.1.-). Catalysed by 2-aminoadipate transaminase: SLIV_21260.
- Glycine => L-Serine. 5,10-Methylenetetrahydrofolate + Glycine + H2O <=> Tetrahydrofolate + L-Serine (R00945, EC 2.1.2.1). Catalysed by glycine hydroxymethyltransferase: glyA1 (SLIV_11155), glyA2 (SLIV_11670), glyA3 (SLIV_14185).
- Glycine => Ammonia. Glycine + Tetrahydrofolate + NAD+ <=> 5,10-Methylenetetrahydrofolate + Ammonia + CO2 + NADH + H+ (R01221, EC 1.4.1.27). Catalysed by glycine cleavage system P protein (glycine dehydrogenase): gcvP (SLIV_30885); dihydrolipoyl dehydrogenase: SLIV_26810; glycine cleavage system T protein (aminomethyltransferase): gcvT (SLIV_11145); glycine cleavage system H protein: gcvH (SLIV_11150).
- Glyoxylate => 2-Hydroxy-3-oxopropanoate. 2 Glyoxylate <=> 2-Hydroxy-3-oxopropanoate + CO2 (R00013, EC 4.1.1.47). Catalysed by tartronate-semialdehyde synthase: gcl (SLIV_07130).
- Formyl-CoA => Oxalyl-CoA + Formate. Formyl-CoA + Oxalate <=> Formate + Oxalyl-CoA (R07290, EC 2.8.3.16). Catalysed by formyl-CoA transferase: frc (SLIV_05510).
- 2-Oxoglutarate + Glyoxylate => 2-Hydroxy-3-oxoadipate. 2-Hydroxy-3-oxoadipate + CO2 <=> 2-Oxoglutarate + Glyoxylate (R00474, EC 2.2.1.5). Catalysed by multifunctional 2-oxoglutarate metabolism enzyme: kgd (SLIV_11955).
- Glycolate => Glyoxylate. Glycolate + Acceptor <=> Glyoxylate + Reduced acceptor (R00476, EC 1.1.99.14). Catalysed by glycolate dehydrogenase FAD-linked subunit: SLIV_23070.
- L-Glutamate => L-Glutamine. ATP + L-Glutamate + Ammonia <=> ADP + Orthophosphate + L-Glutamine (R00253, EC 6.3.1.2). Catalysed by glutamine synthetase: SLIV_04445, SLIV_26515, glnII (SLIV_26665), glnA (SLIV_26725), SLIV_29675.
- Hydroxypyruvate <=> 2-Hydroxy-3-oxopropanoate (R01394, EC 5.3.1.22). Catalysed by hydroxypyruvate isomerase: SLIV_07105.
- D-Glycerate <=> 2-Hydroxy-3-oxopropanoate. D-Glycerate + NAD+ <=> 2-Hydroxy-3-oxopropanoate + NADH + H+ (R01745, EC 1.1.1.60). Catalysed by 2-hydroxy-3-oxopropionate reductase: garR (SLIV_07110).
- D-Glycerate <=> 2-Hydroxy-3-oxopropanoate. D-Glycerate + NADP+ <=> 2-Hydroxy-3-oxopropanoate + NADPH + H+ (R01747, EC 1.1.1.60). Catalysed by 2-hydroxy-3-oxopropionate reductase: garR.
- D-Glycerate => 2-Phospho-D-glycerate. D-Glycerate + ATP <=> 2-Phospho-D-glycerate + ADP (R08572, EC 2.7.1.165). Catalysed by glycerate 2-kinase: SLIV_06095, SLIV_26980.
- Acetate => Acetyl-CoA. ATP + Acetate + CoA <=> AMP + Diphosphate + Acetyl-CoA (R00235, EC 6.2.1.1). Catalysed by acetyl-CoA synthetase: SLIV_07160, acsA (SLIV_20470).
- 4-Hydroxy-2-oxoglutarate <=> Pyruvate + Glyoxylate (R00470, EC 4.1.3.42). Catalysed by 2-dehydro-3-deoxyphosphogluconate aldolase / (4S)-4-hydroxy-2-oxoglutarate aldolase: SLIV_26230, SLIV_33670.
- N-Formylderivatives => Formate. 10-Formyltetrahydrofolate + H2O <=> Formate + Tetrahydrofolate (R00944, EC 3.5.1.10). Catalysed by formyltetrahydrofolate deformylase: purU (SLIV_16415).

Modules complete in this genome:
- Glycine cleavage system (M00621)
